Carotenoid biosynthesis - Blastococcus sp. PRF04-17
KEGG pathway blap00906
Organism: Blastococcus sp. PRF04-17 (Prokaryotes > Bacteria > Actinomycetota > Blastococcus)
Derived from the reference map by orthology, which does not show that the pathway is active here.
Class: Metabolism > Metabolism of terpenoids and polyketides

## Reactions
* Geranylgeranyl diphosphate => Prephytoene diphosphate. 2 Geranylgeranyl diphosphate <=> Diphosphate + Prephytoene diphosphate (R02065, EC 2.5.1.32). Catalysed by 15-cis-phytoene synthase: MVA48_06275.
* Prephytoene diphosphate => 15-cis-Phytoene. Prephytoene diphosphate <=> Diphosphate + 15-cis-Phytoene (R04218, EC 2.5.1.32). Catalysed by 15-cis-phytoene synthase: MVA48_06275.
* Prephytoene diphosphate => 15-cis-Phytoene. Prephytoene diphosphate <=> all-trans-Phytoene + Diphosphate (R07270, EC 2.5.1.32). Catalysed by 15-cis-phytoene synthase: MVA48_06275.
